Pathway: Teichoic acid biosynthesis - Vreelandella piezotolerans
KEGG pathway hpiz00552
Organism: Vreelandella piezotolerans (Prokaryotes > Bacteria > other Gammaproteobacteria > Vreelandella)
Genes are placed on KEGG's reference pathway by orthology. The organism may not use every step.
Class: Metabolism > Glycan biosynthesis and metabolism

Teichoic acids (TAs) are a class of cell surface glycopolymers found in the cell wall of Gram-positive bacteria. They are anionic polymers consisting of glycerol phosphate (GroP) or ribitol phosphate (RboP) repeat units linked by phosphodiester bonds. There are two types of teichoic acids: wall teichoic acid (WTA), which is attached to peptidoglycan by a disaccharide linkage unit, and lipoteichoic acid (LTA), which is attached to the plasma membrane by the Glc-DAG anchor. The repat units of both WTA and LTA may further be modified by glycosyl residues and/or D-alanine esters, generating structural variations.

## Reactions
  di-trans,poly-cis-Undecaprenyl diphosphate => di-trans,poly-cis-Undecaprenyl phosphate. di-trans,poly-cis-Undecaprenyl diphosphate + H2O <=> di-trans,poly-cis-Undecaprenyl phosphate + Orthophosphate (R05627, EC 3.6.1.27). Catalysed by undecaprenyl-diphosphatase: GYM47_18005, GYM47_09545; undecaprenyl-diphosphatase: GYM47_01225.
  (GlcNAc)1 (Gro)2 (ManNAc)1 (Rib-ol)1 (*)1 (P)3 (PP-Und)1 + UDP-N-acetyl-D-glucosamine => beta-O-GlcNAcylated WTA. n UDP-N-acetyl-D-glucosamine + G13173 <=> n UDP + beta-O-GlcNAcylated WTA (R12872, EC 2.4.1.355). Catalysed by poly(ribitol-phosphate) beta-N-acetylglucosaminyltransferase: GYM47_11390.
  UDP-D-glucose + 1,2-Diacyl-sn-glycerol => alpha-Glc-DAG. UDP-D-glucose + 1,2-Diacyl-sn-glycerol <=> UDP + alpha-Glc-DAG (R12902, EC 2.4.1.337). Catalysed by 1,2-diacylglycerol 3-alpha-glucosyltransferase: GYM47_12155, GYM47_12720.

## Compounds on the reference map, across all species
UDP-N-acetyl-alpha-D-glucosamine; Choline; D-Alanine; CDP-choline; Phosphatidylglycerol; CDP-glycerol; Choline phosphate; 1,2-Diacyl-sn-glycerol; CDP-ribitol; di-trans,poly-cis-Undecaprenyl diphosphate; UDP-2-acetamido-4-dehydro-2,6-dideoxyglucose; di-trans,poly-cis-Undecaprenyl phosphate; N-Acetyl-beta-D-mannosaminyl-(1->4)-N-acetyl-alpha-D-glucosaminyl-diphospho-ditrans,octacis-undecaprenol; UDP-D-glucose; UDP-D-galactose; UDP-N-acetyl-D-glucosamine; UDP-N-acetyl-D-galactosamine; UDP-N-acetyl-D-mannosamine; beta-GlcNAc-P-undecaprenol; N-Acetyl-alpha-D-glucosaminyl-diphospho-ditrans,octacis-undecaprenol; 4-O-[(2R)-1-Glycerophospho]-N-acetyl-beta-D-mannosaminyl-(1->4)-N-acetyl-alpha-D-glucosaminyl-diphospho-ditrans,octacis-undecaprenol; PolyGroP-WTA; alpha-Glycosylated WTA; Und-PP-GlcNAc-ManNAc-GroP-RboP; PolyRboP-WTA; beta-Glycosylated WTA; (Ala)1 (Glc)1 (GlcNAc)1 (Gro)1 (ManNAc)1 (Rib-ol)2 (*)1 (P)3 (PP-Und)1; (GlcNAc)1 (Gro)2 (ManNAc)1 (P)2 (PP-Und)1; (GlcNAc)1 (Gro)2 (ManNAc)1 (Rib-ol)1 (*)1 (P)3 (PP-Und)1; alpha-O-GlcNAcylated WTA; (Ala)1 (GlcNAc)2 (Gro)2 (ManNAc)1 (Rib-ol)1 (*)1 (P)3 (PP-Und)1; beta-O-GlcNAcylated WTA; (Ala)1 (GlcNAc)2 (Gro)2 (ManNAc)1 (Rib-ol)1 (*)1 (P)3 (PP-Und)1; (GlcNAc)2 (Gro)2 (ManNAc)1 (Rib-ol)1 (*)1 (P)3 (PP-Und)1; (Ala)1 (GlcNAc)2 (Gro)2 (ManNAc)1 (Rib-ol)1 (*)1 (P)3 (PP-Und)1; (Ala)1 (Glc)1 (GlcNAc)1 (Gro)2 (ManNAc)1 (*)1 (P)2 (PP-Und)1; beta-Glc-DAG; Glc2-DAG; GroP-Glc2DAG; Polyglycerolphosphate lipoteichoic acid; (DAG)1 (Glc)2 (GlcNAc)1 (Gro)2 (*)1 (P)2; (Ala)1 (DAG)1 (Glc)2 (GlcNAc)1 (Gro)2 (*)1 (P)2; alpha-Glc-DAG; GalGlc-DAG; GroP-Gal-Glc-DAG; Polyglycerolphosphate lipoteichoic acid; Und-P-Gal; (DAG)1 (Gal)2 (Glc)1 (Gro)2 (*)1 (P)2; (Ala)1 (DAG)1 (Gal)2 (Glc)1 (Gro)2 (*)1 (P)2; UDP-AATGal; (FucNAc4N)1 (PP-Und)1; (FucNAc4N)1 (Glc)1 (PP-Und)1; (FucNAc4N)1 (Glc)1 (Rib-ol)1 (P)1 (PP-Und)1; (FucNAc4N)1 (GalNAc)1 (Glc)1 (Rib-ol)1 (P)1 (PP-Und)1; (FucNAc4N)1 (GalNAc)2 (Glc)1 (Rib-ol)1 (P)1 (PP-Und)1; (Cho)1 (FucNAc4N)1 (GalNAc)2 (Glc)1 (Rib-ol)1 (P)2 (PP-Und)1; (Cho)2 (FucNAc4N)1 (GalNAc)2 (Glc)1 (Rib-ol)1 (P)3 (PP-Und)1; (Cho)4 (FucNAc4N)2 (GalNAc)4 (Glc)2 (Rib-ol)2 (*)1 (P)6 (PP-Und)1; (Cho)4 (DAG)1 (FucNAc4N)2 (GalNAc)4 (Glc)3 (Rib-ol)2 (*)1 (P)6

## Related pathways
  Glycerolipid metabolism; Terpenoid backbone biosynthesis
